Organism: Chondrus crispus
Source: MapMan bin assignment (Mercator4 X4, Ensembl Plants 39)

Genes assigned to this bin (2):
- CHC_T00009257001 (similar to glucose-6-phosphate/phosphate-translocator precursor)
- CHC_T00002811001 (hypothetical protein)

MapMan bin: Solute transport > carrier-mediated transport > DMT superfamily > NST-TPT group > TPT phosphometabolite transporter
Identifier: 24.2.1.1.1
Parent bin: Solute transport > carrier-mediated transport > DMT superfamily > NST-TPT group
